sucrose biosynthesis I (from photosynthesis)

Organism: Quercus suber
Source: CorkoakCyc enzyme list, placed on PMN pathways by enzyme name (computationally predicted pathway/genome database)

Reactions in order:
1. 3-phospho-D-glycerate + ATP <=> 3-phospho-D-glyceroyl phosphate + ADP (EC 2.7.2.3; PHOSGLYPHOS-RXN)
   enzyme: phosphoglycerate kinase, encoded by LOC111990295, LOC112018374, LOC112018401, LOC112021157, LOC112006199, LOC112035562, LOC112014707
2. H+ + 3-phospho-D-glyceroyl phosphate + NADH <=> D-glyceraldehyde 3-phosphate + phosphate + NAD+ (EC 1.2.1.12; GAPOXNPHOSPHN-RXN)
   enzyme: glyceraldehyde-3-phosphate dehydrogenase, encoded by LOC112018899, LOC111992518, LOC112023187, LOC112023637, LOC111995082, LOC111995850, LOC112032025, LOC112032055, LOC112032064, LOC112011777, LOC112033202, LOC111985470, LOC112016160
3. glycerone phosphate + D-glyceraldehyde 3-phosphate <=> β-D-fructofuranose 1,6-bisphosphate (EC 4.1.2.13; F16ALDOLASE-RXN)
   enzyme: fructose-bisphosphate aldolase, encoded by LOC112002162, LOC112003556, LOC112004658, LOC111992150, LOC112021236, LOC111993462, LOC111993758, LOC111994220, LOC111996620, LOC112014729
4. β-D-fructofuranose 1,6-bisphosphate + H2O => β-D-fructofuranose 6-phosphate + phosphate (EC 3.1.3.11; F16BDEPHOS-RXN; location: periplasm (sensu Gram-negative Bacteria), cytosol)
   enzyme: fructose-1,6-bisphosphatase, encoded by LOC112041197, LOC112002789, LOC111989896, LOC111990420, LOC112004093, LOC112004101, LOC112005255, LOC112020071, LOC112020105, LOC112021092, LOC112021618, LOC111993759, LOC112008109, LOC112026954, LOC112031386, LOC112032697, LOC112000588
5. β-D-fructofuranose 6-phosphate <=> α-D-glucose 6-phosphate (EC 5.3.1.9; PGLUCISOM-RXN)
   enzyme: glucose-6-phosphate isomerase, encoded by LOC112004913, LOC112026962, LOC112026967, LOC111983306
[UDP-α-D-glucose biosynthesis I]
6. D-glucopyranose 6-phosphate <=> α-D-glucopyranose 1-phosphate (EC 5.4.2.2; PHOSPHOGLUCMUT-RXN)
   enzyme: phosphoglucomutase, encoded by LOC111991647, LOC112021148, LOC112021774, LOC111995532, LOC112029192, LOC112032857, LOC111998489
7. α-D-glucopyranose 1-phosphate + UTP + H+ <=> UDP-α-D-glucose + diphosphate (EC 2.7.7.64, 2.7.7.9; GLUC1PURIDYLTRANS-RXN)
   no enzyme is linked to this step in the database
8. UDP-α-D-glucose + β-D-fructofuranose 6-phosphate => sucrose 6F-phosphate + UDP + H+ (EC 2.4.1.14; SUCROSE-PHOSPHATE-SYNTHASE-RXN)
   enzyme: sucrose phosphate synthase, encoded by LOC112016314, LOC112017458, LOC111984301
   follows step 4
9. sucrose 6F-phosphate + H2O => sucrose + phosphate (EC 3.1.3.24; SUCROSE-PHOSPHATASE-RXN)
   enzyme: sucrose phosphate phosphatase, encoded by LOC111991104

Genes (62): LOC111990295, LOC112018374, LOC112018401, LOC112021157, LOC112006199, LOC112035562, LOC112014707, LOC112018899, LOC111992518, LOC112023187, LOC112023637, LOC111995082, LOC111995850, LOC112032025, LOC112032055, LOC112032064, LOC112011777, LOC112033202, LOC111985470, LOC112016160, LOC112002162, LOC112003556, LOC112004658, LOC111992150, LOC112021236, LOC111993462, LOC111993758, LOC111994220, LOC111996620, LOC112014729, LOC112041197, LOC112002789, LOC111989896, LOC111990420, LOC112004093, LOC112004101, LOC112005255, LOC112020071, LOC112020105, LOC112021092, LOC112021618, LOC111993759, LOC112008109, LOC112026954, LOC112031386, LOC112032697, LOC112000588, LOC112004913, LOC112026962, LOC112026967, LOC111983306, LOC111991647, LOC112021148, LOC112021774, LOC111995532, LOC112029192, LOC112032857, LOC111998489, LOC112016314, LOC112017458, LOC111984301, LOC111991104

Identifier: SUCSYN-PWY
Synonyms: sucrose biosynthesis I (from Calvin cycle intermediates); sucrose biosynthesis I
Pathway class: Sucrose Biosynthesis
Sub-pathways: UDP-α-D-glucose biosynthesis I
Linked pathways: glycerone phosphate -> Calvin-Benson-Bassham cycle; 3-phospho-D-glycerate -> Calvin-Benson-Bassham cycle
Expected taxonomic range: Cyanobacteriota; Viridiplantae
Evidence in the reference record: experimental
References: PMID 21253566, 15012202

Summary (from the reference record of this pathway):
Triose phosphate, the product of photosynthetic carbon fixation, is transported from the chloroplast into the cytoplasm. In the cytoplasm, it is transformed to hexose phosphate by enzymes of the gluconeogenesis pathway. These hexoses are used in sucrose biosynthesis in the cytoplasm. Sucrose is thus the principal product of carbon fixation during photosynthesis. It is the form in which most fixed organic carbon is translocated from photosynthetic tissue to non-photosynthetic organs. Sucrose provides substrates for storage glycosides such as starch and fructans. Storage glycosides including sucrose are mobilized and utilized during seed germination and plant growth. The last step of sucrose biosynthesis involves the enzymatic reaction of either sucrose-6-phosphate phosphorylase, or sucrose synthase. The latter one was speculated not to be the case in vivo. Under most physiological conditions, sucrose synthase is usually assigned a role in sucrose cleavage rather than its synthesis.
